L-alanine degradation via dehydrogenase pathway in Paenalicyclobacillus macrosporangiidus

Class: Amino-acid degradation. Proteins placed by automatic annotation (unreviewed entries).

Sub-pathway: NH(3) and pyruvate from L-alanine
Step 1 of 1: alanine dehydrogenase (EC 1.4.1.1). Genes: SAMN05421543_101301 (A0A1I7FK09), SAMN05421543_110107 (A0A1I7JKT6)
  L-alanine + NAD(+) + H2O = pyruvate + NH4(+) + NADH + H(+) [RHEA:18405]
